MapMan bin: Cellular respiration > glycolysis > methylglyoxal degradation > glutathione-independent glyoxalase (GLY-III)
Species: Lactuca sativa
Database: MapMan bin assignment (PLAZA 5.0)
Identifier: 2.1.2.3
Parent bin: Cellular respiration > glycolysis > methylglyoxal degradation

Genes assigned to this bin (3):
- Lsat_1_v5_gn_4_136981
- Lsat_1_v5_gn_4_137160
- Lsat_1_v5_gn_4_137221
